Alanine and aspartate metabolism in Bacillus sp 7 6 55CFAA CT2
Subsystem of AGORA2 Bacillus sp 7 6 55CFAA CT2, a genome-scale metabolic model of Bacillus sp 7 6 55CFAA CT2, version 2.01. It holds 10 reactions and 19 genes.

1. Alanine dehydrogenase (EC 1.4.1.1)
   L-alanine + H2O + NAD+ <=> H+ + NADH + Ammonium + Pyruvate  (cytosol)
   Genes: HMPREF1014_RS23710 or HMPREF1014_RS26035 or HMPREF1014_RS01345 or HMPREF1014_RS24035

2. Alanine Racemase, EC 5.1.1.1
   L-alanine <=> D-alanine  (cytosol)
   Genes: HMPREF1014_RS27050 or HMPREF1014_RS10395

3. D-alanine--D-alanine ligase (EC 6.3.2.4)
   2 D-alanine + ATP => ADP + D-Alanyl-D-alanine + H+ + phosphate  (cytosol)

4. D-Amino acid dehydrogenase, EC 1.4.99.1
   D-alanine + FAD + H2O => FADH2 + Ammonium + Pyruvate  (cytosol)
   Genes: HMPREF1014_RS13550

5. Argininosuccinate Lyase, EC 4.3.2.1
   N(omega)-(L-Arginino)succinate <=> L-arginine + Fumarate  (cytosol)
   Genes: HMPREF1014_RS06685 or HMPREF1014_RS01320

6. Argininosuccinate Synthase, EC 6.3.4.5
   L-aspartate + ATP + L-citrulline => AMP + N(omega)-(L-Arginino)succinate + H+ + Diphosphate  (cytosol)
   Genes: HMPREF1014_RS01315

7. asparagine synthetase, EC 6.3.1.1
   L-aspartate + ATP + Ammonium => AMP + L-asparagine + H+ + Diphosphate  (cytosol)
   Genes: HMPREF1014_RS09190

8. L-Asparagine Amidohydrolase / Cyanoamino Acid Metabolism / Nitrogen Metabolism Ec:3.5.1.1 Ec:3.5.1.38
   L-asparagine + H2O => L-aspartate + Ammonium  (cytosol)
   Genes: HMPREF1014_RS19425

9. L-aspartase, EC 4.3.1.1
   L-aspartate => Fumarate + Ammonium  (cytosol)
   Genes: HMPREF1014_RS26115 or HMPREF1014_RS15515

10. Aspartate Transaminase, EC 2.6.1.1
   2-Oxoglutarate + L-aspartate <=> L-glutamate + Oxaloacetate  (cytosol)
   Genes: HMPREF1014_RS09985 or HMPREF1014_RS05685 or HMPREF1014_RS19680 or HMPREF1014_RS15240 or HMPREF1014_RS30835

Genes: HMPREF1014_RS23710, HMPREF1014_RS26035, HMPREF1014_RS01345, HMPREF1014_RS24035, HMPREF1014_RS27050, HMPREF1014_RS10395, HMPREF1014_RS06685, HMPREF1014_RS01320, HMPREF1014_RS01315, HMPREF1014_RS09190, HMPREF1014_RS26115, HMPREF1014_RS15515, HMPREF1014_RS09985, HMPREF1014_RS05685, HMPREF1014_RS19680, HMPREF1014_RS15240, HMPREF1014_RS30835, HMPREF1014_RS13550, HMPREF1014_RS19425